A KEGG organism pathway
Organism: Ectopseudomonas chengduensis (Prokaryotes > Bacteria > other Gammaproteobacteria > Ectopseudomonas)
Derived from the reference map by orthology, which does not show that the pathway is active here.

Reactions:
  2-Fluorobenzoate => 2-Fluorocyclohexadiene-cis,cis-1,2-diol-1-carboxylate. 2-Fluorobenzoate + NADH + H+ + Oxygen <=> 2-Fluorocyclohexadiene-cis,cis-1,2-diol-1-carboxylate + NAD+ (R08100, EC 1.14.12.10). Catalysed by benzoate/toluate 1,2-dioxygenase subunit alpha: benA (QYM18_03990); benzoate/toluate 1,2-dioxygenase subunit beta: benB (QYM18_03985); benzoate/toluate 1,2-dioxygenase reductase component: benC (QYM18_03980).
  2-Fluorobenzoate => 6-Fluorocyclohexadiene-cis,cis-1,2-diol-1-carboxylate. 2-Fluorobenzoate + NADH + H+ + Oxygen <=> 6-Fluorocyclohexadiene-cis,cis-1,2-diol-1-carboxylate + NAD+ (R08101, EC 1.14.12.10). Catalysed by benzoate/toluate 1,2-dioxygenase subunit alpha: benA; benzoate/toluate 1,2-dioxygenase subunit beta: benB; benzoate/toluate 1,2-dioxygenase reductase component: benC.
  3-Fluorocatechol => 2-Fluoro-cis,cis-muconate. 3-Fluorocatechol + Oxygen <=> 2-Fluoro-cis,cis-muconate (R08114, EC 1.13.11.1). Catalysed by catechol 1,2-dioxygenase: catA (QYM18_03955).
  4-Fluorocatechol => 3-Fluoro-cis,cis-muconate. 4-Fluorocatechol + Oxygen <=> 3-Fluoro-cis,cis-muconate (R08115, EC 1.13.11.1). Catalysed by catechol 1,2-dioxygenase: catA.
  3-Fluoro-cis,cis-muconate <=> 4-Fluoromuconolactone (R08116, EC 5.5.1.1). Catalysed by muconate cycloisomerase: QYM18_03965.
  3-Fluorobenzoate => 3-Fluorocyclohexadiene-cis,cis-1,2-diol-1-carboxylate. 3-Fluorobenzoate + NADH + Oxygen + H+ <=> 3-Fluorocyclohexadiene-cis,cis-1,2-diol-1-carboxylate + NAD+ (R08108, EC 1.14.12.10). Catalysed by benzoate/toluate 1,2-dioxygenase subunit alpha: benA; benzoate/toluate 1,2-dioxygenase subunit beta: benB; benzoate/toluate 1,2-dioxygenase reductase component: benC.
  3-Fluorocyclohexadiene-cis,cis-1,2-diol-1-carboxylate => 3-Fluorocatechol. 3-Fluorocyclohexadiene-cis,cis-1,2-diol-1-carboxylate + NAD+ <=> 3-Fluorocatechol + NADH + CO2 + H+ (R08111, EC 1.3.1.25). Catalysed by dihydroxycyclohexadiene carboxylate dehydrogenase: QYM18_03975.
  3-Fluorobenzoate => 5-Fluorocyclohexadiene-cis,cis-1,2-diol-1-carboxylate. 3-Fluorobenzoate + NADH + H+ + Oxygen <=> 5-Fluorocyclohexadiene-cis,cis-1,2-diol-1-carboxylate + NAD+ (R08109, EC 1.14.12.10). Catalysed by benzoate/toluate 1,2-dioxygenase subunit alpha: benA; benzoate/toluate 1,2-dioxygenase subunit beta: benB; benzoate/toluate 1,2-dioxygenase reductase component: benC.
  5-Fluorocyclohexadiene-cis,cis-1,2-diol-1-carboxylate => 4-Fluorocatechol. 5-Fluorocyclohexadiene-cis,cis-1,2-diol-1-carboxylate + NAD+ <=> 4-Fluorocatechol + NADH + CO2 + H+ (R08112, EC 1.3.1.25). Catalysed by dihydroxycyclohexadiene carboxylate dehydrogenase: QYM18_03975.
  4-Fluorobenzoate => 4-Fluorocyclohexadiene-cis,cis-1,2-diol-1-carboxylate. 4-Fluorobenzoate + NADH + H+ + Oxygen <=> 4-Fluorocyclohexadiene-cis,cis-1,2-diol-1-carboxylate + NAD+ (R08110, EC 1.14.12.10). Catalysed by benzoate/toluate 1,2-dioxygenase subunit alpha: benA; benzoate/toluate 1,2-dioxygenase subunit beta: benB; benzoate/toluate 1,2-dioxygenase reductase component: benC.
  4-Fluorocyclohexadiene-cis,cis-1,2-diol-1-carboxylate => 4-Fluorocatechol. 4-Fluorocyclohexadiene-cis,cis-1,2-diol-1-carboxylate + NAD+ <=> 4-Fluorocatechol + NADH + CO2 + H+ (R08113, EC 1.3.1.25). Catalysed by dihydroxycyclohexadiene carboxylate dehydrogenase: QYM18_03975.

The pathway described above: Fluorobenzoate degradation - Ectopseudomonas chengduensis
KEGG pathway pche00364
Class: Metabolism > Xenobiotics biodegradation and metabolism
